Organism: Spirodela polyrhiza
Source: MapMan bin assignment (PLAZA 5.0)

Genes assigned to this bin (1):
- Spipo3G0015600

MapMan bin: Cell cycle organisation > DNA replication > initiation > auxiliary factor (CDC45)
Identifier: 13.2.2.1
Parent bin: Cell cycle organisation > DNA replication > initiation
